# Porphyrin metabolism - Photorhabdus asymbiotica
KEGG pathway pay00860
Organism: Photorhabdus asymbiotica (Prokaryotes > Bacteria > Enterobacteria > Photorhabdus)
Projected from a reference pathway through KEGG orthologs, so not all of it need apply to this organism.
Class: Metabolism > Metabolism of cofactors and vitamins

## Heme biosynthesis, plants and bacteria, glutamate => heme (module M00121, complete in this genome)
1) L-Glutamate => L-Glutamyl-tRNA(Glu). tRNA(Glu) + L-Glutamate + ATP <=> L-Glutamyl-tRNA(Glu) + Diphosphate + AMP (R05578, EC 6.1.1.17). Catalysed by glutamyl-tRNA synthetase: gltX (PAU_01411).
2) L-Glutamyl-tRNA(Glu) => (S)-4-Amino-5-oxopentanoate. L-Glutamyl-tRNA(Glu) + NADPH + H+ <=> (S)-4-Amino-5-oxopentanoate + tRNA(Glu) + NADP+ (R04109, EC 1.2.1.70). Catalysed by glutamyl-tRNA reductase: hemA (PAU_02526).
3) (S)-4-Amino-5-oxopentanoate => 5-Aminolevulinate. 5-Aminolevulinate <=> (S)-4-Amino-5-oxopentanoate (R02272, EC 5.4.3.8). Catalysed by glutamate-1-semialdehyde 2,1-aminomutase: hemL (PAU_00822).
4) 5-Aminolevulinate => Porphobilinogen. 2 5-Aminolevulinate <=> Porphobilinogen + 2 H2O (R00036, EC 4.2.1.24). Catalysed by porphobilinogen synthase: hemB (PAU_03878).
5) Porphobilinogen => Hydroxymethylbilane. 4 Porphobilinogen + H2O <=> Hydroxymethylbilane + 4 Ammonia (R00084, EC 2.5.1.61). Catalysed by hydroxymethylbilane synthase: hemC (PAU_04125).
6) Hydroxymethylbilane => Uroporphyrinogen III. Hydroxymethylbilane <=> Uroporphyrinogen III + H2O (R03165, EC 4.2.1.75). Catalysed by uroporphyrinogen-III synthase: hemD (PAU_04126).
7) Uroporphyrinogen III => Coproporphyrinogen III. Uroporphyrinogen III <=> Coproporphyrinogen III + 4 CO2 (R03197, EC 4.1.1.37). Catalysed by uroporphyrinogen decarboxylase: hemE (PAU_00400).
8) Coproporphyrinogen III => Protoporphyrinogen IX. Coproporphyrinogen III + Oxygen <=> Protoporphyrinogen IX + 2 CO2 + 2 H2O (R03220, EC 1.3.3.3). Catalysed by coproporphyrinogen III oxidase: hemF (PAU_01393). Alternatively: Coproporphyrinogen III + 2 S-Adenosyl-L-methionine <=> Protoporphyrinogen IX + 2 CO2 + 2 L-Methionine + 2 5'-Deoxyadenosine (R06895, EC 1.3.98.3). Catalysed by oxygen-independent coproporphyrinogen III oxidase: hemN (PAU_00175).
9) Protoporphyrinogen IX => Protoporphyrin. Protoporphyrinogen IX + 3 Quinone <=> Protoporphyrin + 3 Hydroquinone (R09489, EC 1.3.5.3). Catalysed by menaquinone-dependent protoporphyrinogen oxidase: hemG (PAU_03869).
10) Protoporphyrin => Heme. Protoporphyrin + Fe2+ <=> Heme + 2 H+ (R00310, EC 4.98.1.1). Catalysed by protoporphyrin/coproporphyrin ferrochelatase: PAU_03382.

## Cobalamin biosynthesis, cobyrinate a,c-diamide => cobalamin (module M00122, complete in this genome)
1) Cob(II)yrinate a,c diamide => Adenosyl cobyrinate a,c diamide. 2 ATP + 2 Cob(II)yrinate a,c diamide + [Reduced NADPH---hemoprotein reductase] <=> 2 Triphosphate + 2 Adenosyl cobyrinate a,c diamide + [Oxidized NADPH---hemoprotein reductase] (R12184, EC 2.5.1.17). Catalysed by cob(I)alamin adenosyltransferase: btuR (PAU_01638), btuR (PAU_02066).
2) Adenosyl cobyrinate a,c diamide => Adenosyl cobyrinate hexaamide. Adenosyl cobyrinate a,c diamide + 4 L-Glutamine + 4 ATP + 4 H2O <=> Adenosyl cobyrinate hexaamide + 4 L-Glutamate + 4 Orthophosphate + 4 ADP (R05225, EC 6.3.5.10). Catalysed by adenosylcobyric acid synthase: cobQ (PAU_01613).
3) Adenosyl cobyrinate hexaamide => Adenosyl cobinamide. ATP + Adenosyl cobyrinate hexaamide + (R)-1-Aminopropan-2-ol <=> ADP + Orthophosphate + Adenosyl cobinamide (R07302, EC 6.3.1.10). Catalysed by adenosylcobinamide-phosphate synthase: cobD (PAU_01602).
4) Adenosyl cobinamide => Adenosyl cobinamide phosphate. Adenosyl cobinamide + ATP <=> Adenosyl cobinamide phosphate + ADP (R05221, EC 2.7.1.156). Catalysed by adenosylcobinamide kinase / adenosylcobinamide-phosphate guanylyltransferase: cobU (PAU_01614). Alternatively: Adenosyl cobinamide + GTP <=> Adenosyl cobinamide phosphate + GDP (R06558, EC 2.7.1.156). Catalysed by adenosylcobinamide kinase / adenosylcobinamide-phosphate guanylyltransferase: cobU.
Alternative to steps 3-4: Adenosyl cobyrinate hexaamide => Adenosyl cobinamide phosphate. Adenosyl cobyrinate hexaamide + D-1-Aminopropan-2-ol O-phosphate + ATP <=> Adenosyl cobinamide phosphate + ADP + Orthophosphate (R06529, EC 6.3.1.10). Catalysed by adenosylcobinamide-phosphate synthase: cobD.
5) Adenosyl cobinamide phosphate => Adenosine-GDP-cobinamide. Adenosyl cobinamide phosphate + GTP <=> Adenosine-GDP-cobinamide + Diphosphate (R05222, EC 2.7.7.62). Catalysed by adenosylcobinamide kinase / adenosylcobinamide-phosphate guanylyltransferase: cobU.
6) New starting compound: Dimethylbenzimidazole => N1-(5-Phospho-alpha-D-ribosyl)-5,6-dimethylbenzimidazole. Nicotinate D-ribonucleotide + Dimethylbenzimidazole <=> Nicotinate + N1-(5-Phospho-alpha-D-ribosyl)-5,6-dimethylbenzimidazole + H+ (R04148, EC 2.4.2.21). Catalysed by nicotinate-nucleotide--dimethylbenzimidazole phosphoribosyltransferase: cobT (PAU_01618).
7) N1-(5-Phospho-alpha-D-ribosyl)-5,6-dimethylbenzimidazole => alpha-Ribazole. N1-(5-Phospho-alpha-D-ribosyl)-5,6-dimethylbenzimidazole + H2O <=> alpha-Ribazole + Orthophosphate (R04594, EC 3.1.3.73). Catalysed by alpha-ribazole phosphatase: cobC (PAU_01617).
8) Adenosine-GDP-cobinamide + alpha-Ribazole => Cobamide coenzyme. Cobamide coenzyme + GMP <=> Adenosine-GDP-cobinamide + alpha-Ribazole (R05223, EC 2.7.8.26). Catalysed by adenosylcobinamide-GDP ribazoletransferase: cobS (PAU_01615).

## Siroheme biosynthesis, glutamyl-tRNA => siroheme (module M00846, complete in this genome)
1) L-Glutamyl-tRNA(Glu) => (S)-4-Amino-5-oxopentanoate. Reaction R04109 (hemA), as in step 2 of module M00121.
2) (S)-4-Amino-5-oxopentanoate => 5-Aminolevulinate. Reaction R02272 (hemL), as in step 3 of module M00121.
3) 5-Aminolevulinate => Porphobilinogen. Reaction R00036 (hemB), as in step 4 of module M00121.
4) Porphobilinogen => Hydroxymethylbilane. Reaction R00084 (hemC), as in step 5 of module M00121.
5) Hydroxymethylbilane => Uroporphyrinogen III. Reaction R03165 (hemD), as in step 6 of module M00121.
6) Uroporphyrinogen III => Precorrin 2. 2 S-Adenosyl-L-methionine + Uroporphyrinogen III <=> 2 S-Adenosyl-L-homocysteine + Precorrin 2 (R03194, EC 2.1.1.107). Catalysed by uroporphyrin-III C-methyltransferase / precorrin-2 dehydrogenase / sirohydrochlorin ferrochelatase: cysG (PAU_00681); uroporphyrin-III C-methyltransferase: cysG (PAU_01634); uroporphyrin-III C-methyltransferase: hemX (PAU_04127).
7) Precorrin 2 => Sirohydrochlorin. Precorrin 2 + NAD+ <=> Sirohydrochlorin + NADH + H+ (R03947, EC 1.3.1.76). Catalysed by uroporphyrin-III C-methyltransferase / precorrin-2 dehydrogenase / sirohydrochlorin ferrochelatase: cysG.
8) Sirohydrochlorin => Siroheme. Siroheme + 2 H+ <=> Fe2+ + Sirohydrochlorin (R02864, EC 4.99.1.4). Catalysed by uroporphyrin-III C-methyltransferase / precorrin-2 dehydrogenase / sirohydrochlorin ferrochelatase: cysG.

## Cobalamin biosynthesis, anaerobic, uroporphyrinogen III => sirohydrochlorin => cobyrinate a,c-diamide (module M00924, partly present)
1) Uroporphyrinogen III => Precorrin 2. Reaction R03194 (cysG, hemX), as in step 6 of module M00846.
2) Precorrin 2 => Sirohydrochlorin. Reaction R03947 (cysG), as in step 7 of module M00846.
3) Sirohydrochlorin => Cobalt-sirohydrochlorin. Sirohydrochlorin + Cobalt ion <=> Cobalt-sirohydrochlorin + 2 H+ (R05807, EC 4.99.1.3). Catalysed by sirohydrochlorin cobaltochelatase: cbiK (PAU_01611).
4) Cobalt-sirohydrochlorin => Cobalt-factor III. Cobalt-sirohydrochlorin + S-Adenosyl-L-methionine <=> Cobalt-factor III + S-Adenosyl-L-homocysteine (R05808, EC 2.1.1.151). Catalysed by precorrin-2/cobalt-factor-2 C20-methyltransferase: cbiL (PAU_01612).
5) Cobalt-factor III => Cobalt-precorrin 4. S-Adenosyl-L-methionine + Cobalt-factor III + Reduced acceptor <=> S-Adenosyl-L-homocysteine + Cobalt-precorrin 4 + Acceptor (R11580, EC 2.1.1.272). Catalysed by precorrin-3B C17-methyltransferase / cobalt-factor III methyltransferase: cbiH (PAU_01609).
6) Cobalt-precorrin 4 => Cobalt-precorrin 5A. Cobalt-precorrin 4 + S-Adenosyl-L-methionine <=> Cobalt-precorrin 5A + S-Adenosyl-L-homocysteine (R05810, EC 2.1.1.271). Catalysed by precorrin-4/cobalt-precorrin-4 C11-methyltransferase: cbiF (PAU_01607).
7) Cobalt-precorrin 5A => Cobalt-precorrin 5B. Cobalt-precorrin 5A + H2O <=> Cobalt-precorrin 5B + Acetaldehyde (R07772, EC 3.7.1.12). Catalysed by cobalt-precorrin 5A hydrolase: cbiG (PAU_01608).
8) Cobalt-precorrin 5B => Cobalt-precorrin 6. Cobalt-precorrin 5B + S-Adenosyl-L-methionine <=> Cobalt-precorrin 6 + S-Adenosyl-L-homocysteine (R07773, EC 2.1.1.195). Catalysed by cobalt-precorrin-5B (C1)-methyltransferase: cbiD (PAU_01604).
9) Cobalt-precorrin 6 => Cobalt-dihydro-precorrin 6. Cobalt-precorrin 6 + NADH + H+ <=> Cobalt-dihydro-precorrin 6 + NAD+ (R05812, EC 1.3.1.106). Catalysed by precorrin-6A/cobalt-precorrin-6A reductase: cbiJ (PAU_01610).
10) Cobalt-dihydro-precorrin 6 => Cobalt-precorrin 7. Cobalt-dihydro-precorrin 6 + S-Adenosyl-L-methionine <=> Cobalt-precorrin 7 + S-Adenosyl-L-homocysteine + CO2 (R07774, EC 2.1.1.196). Catalysed by cobalt-precorrin-6B (C15)-methyltransferase: cbiT (PAU_01606).
11) Cobalt-precorrin 7 => Cobalt-precorrin 8. Cobalt-precorrin 7 + S-Adenosyl-L-methionine <=> Cobalt-precorrin 8 + S-Adenosyl-L-homocysteine (R07775, EC 2.1.1.289). Catalysed by cobalt-precorrin-7 (C5)-methyltransferase: cbiE (PAU_01605).
12) Cobalt-precorrin 8 <=> Cobyrinate (R05814, EC 5.4.99.60). Catalysed by precorrin-8X/cobalt-precorrin-8 methylmutase: cbiC (PAU_01603).
13) Cobyrinate => Cob(II)yrinate a,c diamide. Cobyrinate + 2 L-Glutamine + 2 ATP + 2 H2O <=> Cob(II)yrinate a,c diamide + 2 L-Glutamate + 2 ADP + 2 Orthophosphate (R05815, EC 6.3.5.11). Catalysed by cobyrinic acid a,c-diamide synthase: cbiA (PAU_01601).

## Cobalamin biosynthesis, aerobic, uroporphyrinogen III => precorrin 2 => cobyrinate a,c-diamide (module M00925, partly present)
1) Uroporphyrinogen III => Precorrin 2. Reaction R03194 (cysG, hemX), as in step 6 of module M00846.
2) Precorrin 2 => Precorrin 3A. S-Adenosyl-L-methionine + Precorrin 2 <=> S-Adenosyl-L-homocysteine + Precorrin 3A + H+ (R03948, EC 2.1.1.130). Catalysed by precorrin-2/cobalt-factor-2 C20-methyltransferase: cbiL.
3) Precorrin 3A => Precorrin 3B. Reaction R05217. No gene is listed for this step.
4) Precorrin 3B => Precorrin 4. S-Adenosyl-L-methionine + Precorrin 3B <=> S-Adenosyl-L-homocysteine + Precorrin 4 (R05180, EC 2.1.1.131). Catalysed by precorrin-3B C17-methyltransferase / cobalt-factor III methyltransferase: cbiH.
5) Precorrin 4 => Precorrin 5. S-Adenosyl-L-methionine + Precorrin 4 <=> S-Adenosyl-L-homocysteine + Precorrin 5 (R05181, EC 2.1.1.133). Catalysed by precorrin-4/cobalt-precorrin-4 C11-methyltransferase: cbiF.
6) Precorrin 5 => Precorrin 6X. Reaction R05219. No gene is listed for this step.
7) Precorrin 6X => Precorrin 6Y. Precorrin 6Y + NADP+ <=> Precorrin 6X + NADPH + H+ (R05150, EC 1.3.1.54). Catalysed by precorrin-6A/cobalt-precorrin-6A reductase: cbiJ.
8) Precorrin 6Y => Precorrin 8X. Reaction R05149. No gene is listed for this step.
9) Precorrin 8X <=> Hydrogenobyrinate (R05177, EC 5.4.99.61). Catalysed by precorrin-8X/cobalt-precorrin-8 methylmutase: cbiC.
10) Hydrogenobyrinate => Hydrogenobyrinate a,c diamide. Hydrogenobyrinate + 2 L-Glutamine + 2 ATP + 2 H2O <=> Hydrogenobyrinate a,c diamide + 2 Orthophosphate + 2 L-Glutamate + 2 ADP (R05224, EC 6.3.5.9). Catalysed by cobyrinic acid a,c-diamide synthase: cbiA.
11) Hydrogenobyrinate a,c diamide => Cob(II)yrinate a,c diamide. Reaction R05227. No gene is listed for this step.

## Further reactions
Coproporphyrin III => Fe-coproporphyrin III. Fe-coproporphyrin III + 2 H+ <=> Coproporphyrin III + Fe2+ (R11329, EC 4.99.1.9). Catalysed by protoporphyrin/coproporphyrin ferrochelatase: PAU_03382.
Cob(I)yrinate a,c diamide => Adenosyl cobyrinate a,c diamide. Cob(I)yrinate a,c diamide + ATP <=> Adenosyl cobyrinate a,c diamide + Triphosphate (R05220, EC 2.5.1.17). Catalysed by cob(I)alamin adenosyltransferase: btuR.
Uroporphyrinogen I => Coproporphyrinogen I. Uroporphyrinogen I <=> Coproporphyrinogen I + 4 CO2 (R04972, EC 4.1.1.37). Catalysed by uroporphyrinogen decarboxylase: hemE.
Fe2+ => Fe3+. Oxygen + 4 Fe2+ + 4 H+ <=> 4 Fe3+ + 2 H2O (R00078, EC 1.16.3.1). Catalysed by bacterioferritin: bfr (PAU_04218).
Heme => Heme O. Heme + H2O + trans,trans-Farnesyl diphosphate <=> Heme O + Diphosphate (R07411, EC 2.5.1.141). Catalysed by heme o synthase: cyoE (PAU_03431).
Cob(I)alamin => Cobamide coenzyme. ATP + Cob(I)alamin <=> Triphosphate + Cobamide coenzyme (R01492, EC 2.5.1.17). Catalysed by cob(I)alamin adenosyltransferase: btuR.
L-Threonine => L-Threonine O-3-phosphate. L-Threonine + ATP <=> L-Threonine O-3-phosphate + ADP (R06531, EC 2.7.1.177). Catalysed by L-threonine kinase: pduX (PAU_01636).
L-Threonine O-3-phosphate => D-1-Aminopropan-2-ol O-phosphate. L-Threonine O-3-phosphate <=> D-1-Aminopropan-2-ol O-phosphate + CO2 (R06530, EC 4.1.1.81). Catalysed by threonine-phosphate decarboxylase: cobD (PAU_01635).
Cobinamide => Adenosyl cobinamide. ATP + Cobinamide <=> Triphosphate + Adenosyl cobinamide (R07268, EC 2.5.1.17). Catalysed by cob(I)alamin adenosyltransferase: btuR.

## Modules complete in this genome
Heme biosynthesis, plants and bacteria, glutamate => heme (M00121)
Cobalamin biosynthesis, cobyrinate a,c-diamide => cobalamin (M00122)
Siroheme biosynthesis, glutamyl-tRNA => siroheme (M00846)
